# Thermotoga maritima Tma100

Carbohydrate-active enzymes of this genome, by CAZy family (locus or protein name [GenBank protein]).
Taxonomy ID: 2336
Lineage: cellular organisms; Bacteria; Thermotogati; Thermotogota; Thermotogae; Thermotogales; Thermotogaceae; Thermotoga
Glycoside Hydrolases (GH) in 51 proteins; GlycosylTransferases (GT) in 24 proteins; Polysaccharide Lyases (PL) in 1 proteins; Carbohydrate Esterases (CE) in 3 proteins; Carbohydrate-Binding Modules (CBM) in 13 proteins

GH1 (1): THMB_1897 [AKE31474.1]
GH2 (3): THMB_1219 [AKE30842.1]; THMB_1084 [AKE30711.1]; THMB_1665 [AKE31254.1]
GH3 (3): THMB_0072 [AKE29757.1]; THMB_0828 [AKE30464.1]; THMB_0021 [AKE29707.1]
GH4 (5): THMB_0440 [AKE30102.1]; THMB_1878 [AKE31455.1]; THMB_1090 [AKE30717.1]; THMB_1306 [AKE30927.1]; THMB_0771 [AKE30407.1]
GH5 (2): THMB_1793 [AKE31377.1]; THMB_1794 [AKE31378.1]
GH5+CBM27 (1): THMB_1253 [AKE30875.1]
GH10 (1): THMB_0066 [AKE29751.1]
GH12 (2): THMB_1558 [AKE31157.1]; THMB_1559 [AKE31158.1]
GH13 (5): THMB_0372 [AKE30036.1]; THMB_1691 [AKE31279.1]; THMB_1883 [AKE31460.1]; THMB_0786 [AKE30422.1]; THMB_1879 [AKE31456.1]
GH23 (2): THMB_0700 [AKE30341.1]; THMB_0943 [AKE30572.1]
GH28 (1): THMB_0443 [AKE30104.1]
GH29 (1): THMB_0313 [AKE29981.1]
GH31 (1): THMB_0315 [AKE29983.1]
GH32 (1): THMB_1443 [AKE31046.1]
GH36 (1): THMB_1218 [AKE30841.1]
GH38 (2): THMB_1257 [AKE30879.1]; THMB_1901 [AKE31478.1]
GH42 (2): THMB_0317 [AKE29985.1]; THMB_1221 [AKE30843.1]
GH51 (1): THMB_0288 [AKE29956.1]
GH53+CBM61 (1): THMB_1227 [AKE30849.1]
GH57 (1): THMB_1468 [AKE31069.1]
GH67 (1): THMB_0051 [AKE29737.1]
GH73 (1): THMB_0649 [AKE30294.1]
GH74 (1): THMB_0312 [AKE29980.1]
GH94 (1): THMB_1898 [AKE31475.1]
GH106 (1): THMB_1096 [AKE30723.1]
GH127 (1): THMB_0287 [AKE29955.1]
GH130 (3): THMB_0801 [AKE30437.1]; THMB_1902 [AKE31479.1]; THMB_1251 [AKE30873.1]
GH154 (1): THMB_1083 [AKE30710.1]
GH191 (1): THMB_1439 [AKE31043.1]
GT2 (3): THMB_0776 [AKE30412.1]; THMB_0637 (fragment) [AKE30282.1]; THMB_1307 [AKE30928.1]
GT4 (10): THMB_1434 [AKE31039.1]; THMB_0638 [AKE30283.1]; THMB_0397 [AKE30061.1]; THMB_1256 [AKE30878.1]; THMB_0762 [AKE30399.1]; THMB_0647 [AKE30292.1]; THMB_0635 [AKE30280.1]; THMB_0643 [AKE30288.1]; THMB_0779 [AKE30415.1]; THMB_0640 [AKE30285.1]
GT4+GT2 (1): THMB_0775 [AKE30411.1]
GT5 (1): THMB_0917 [AKE30547.1]
GT26 (1): THMB_0838 [AKE31525.1]
GT28 (1): THMB_0239 [AKE29907.1]
GT35 (1): α-glucan phosphorylase (TmαGP; THMB_1193) [AKE30817.1]
GT51 (1): THMB_0908 [AKE30538.1]
GT81 (1): THMB_1255 [AKE30877.1]
GT119 (2): THMB_0860 [AKE31526.1]; THMB_0240 [AKE29908.1]
GTnc (1): THMB_0625 [AKE30270.1]
PL1 (1): THMB_0439 [AKE30101.1]
CE4 (1): THMB_0109 [AKE29793.1]
CE7 (1): THMB_0073 [AKE29758.1]
CE9 (1): THMB_0833 [AKE30469.1]
CBM4+GH16+CBM4 (1): THMB_0020 [AKE29706.1]
CBM22 (1): THMB_0058 [AKE29743.1]
CBM22+CBM22+GH10+CBM9+CBM9 (1): THMB_0057 [AKE29742.1]
CBM41+CBM48+GH13 (1): THMB_1888 [AKE31465.1]
CBM48+CBM48+CBM48 (1): THMB_1887 [AKE31464.1]
CBM50 (2): THMB_1728 [AKE31313.1]; THMB_0582 [AKE30228.1]
CBM50+CBM50 (1): THMB_0415 [AKE30077.1]
CBMnc (1): THMB_1438 [AKE31042.1]